S-adenosyl-L-methionine biosynthesis in Callithrix jacchus

Class: Amino-acid biosynthesis. Proteins placed by automatic annotation (unreviewed entries).

Sub-pathway: S-adenosyl-L-methionine from L-methionine
Step 1 of 1: methionine adenosyltransferase (EC 2.5.1.6). Genes: MAT1A (F7DH88), MAT2A (F7F996)
  L-methionine + ATP + H2O = S-adenosyl-L-methionine + phosphate + diphosphate [RHEA:21080]

Not placed at a step:
Other members. Genes: MAT2B (F6WSM8), MAT1A (U3C9E5), MAT2A (A0A8I3WYS1), ENSCJAG00000073186.1 (A0A8I4A4L1)
